Pathway: Pyrimidine metabolism - Rubrivivax gelatinosus
KEGG pathway rge00240
Organism: Rubrivivax gelatinosus (Prokaryotes > Bacteria > Betaproteobacteria > Rubrivivax)
The steps and any description are KEGG's general ones. This genome's genes are matched to them by orthology.
Class: Metabolism > Nucleotide metabolism

[Pyrimidine deoxyribonucleotide biosynthesis, UDP => dTTP (module M00938, complete in this genome)]
1. UDP => dUDP. dUDP + Thioredoxin disulfide + H2O <=> Thioredoxin + UDP (R02018, EC 1.17.4.1). Catalysed by ribonucleoside-diphosphate reductase alpha chain: nrdJ (RGE_23000), nrdA (RGE_42320); ribonucleoside-diphosphate reductase beta chain: nrdB (RGE_42310).
2. dUDP <=> dUTP. ATP + dUDP <=> ADP + dUTP (R02331, EC 2.7.4.6). Catalysed by nucleoside-diphosphate kinase: ndk (RGE_27600).
3. dUTP => dUMP. dUTP + H2O <=> dUMP + Diphosphate (R02100, EC 3.6.1.23). Catalysed by dUTP diphosphatase: dut (RGE_34870).
4. dUMP => dTMP. dUMP + 5,10-Methylenetetrahydrofolate <=> Dihydrofolate + dTMP (R02101, EC 2.1.1.45). Catalysed by thymidylate synthase: thyA (RGE_14480), RGE_29970.
5. dTMP => dTDP. ATP + dTMP <=> ADP + dTDP (R02094, EC 2.7.4.9). Catalysed by dTMP kinase: tmk (RGE_26090).
6. dTDP <=> dTTP. ATP + dTDP <=> ADP + dTTP (R02093, EC 2.7.4.6). Catalysed by nucleoside-diphosphate kinase: ndk.

[Pyrimidine ribonucleotide biosynthesis, UMP => UDP/UTP,CDP/CTP (module M00052, complete in this genome)]
1. UMP <=> UDP. ATP + UMP <=> ADP + UDP (R00158, EC 2.7.4.22). Catalysed by uridylate kinase: pyrH (RGE_27370).
2. UDP <=> UTP. ATP + UDP <=> ADP + UTP (R00156, EC 2.7.4.6). Catalysed by nucleoside-diphosphate kinase: ndk.
3. UTP => CTP. ATP + UTP + Ammonia <=> ADP + Orthophosphate + CTP (R00571, EC 6.3.4.2). Catalysed by CTP synthase: pyrG (RGE_15020). Alternatively: ATP + UTP + L-Glutamine + H2O <=> ADP + Orthophosphate + CTP + L-Glutamate (R00573, EC 6.3.4.2). Catalysed by CTP synthase: pyrG.
4. CTP <=> CDP. ATP + CDP <=> ADP + CTP (R00570, EC 2.7.4.6). Catalysed by nucleoside-diphosphate kinase: ndk.

[Deoxyribonucleotide biosynthesis, ADP/GDP/CDP/UDP => dATP/dGTP/dCTP/dUTP (module M00053, complete in this genome)]
1. ADP => dADP. dADP + Thioredoxin disulfide + H2O <=> Thioredoxin + ADP (R02017, EC 1.17.4.1). Catalysed by ribonucleoside-diphosphate reductase alpha chain: nrdJ, nrdA; ribonucleoside-diphosphate reductase beta chain: nrdB.
2. dADP => dATP. ATP + dADP <=> ADP + dATP (R01137, EC 2.7.4.6). Catalysed by nucleoside-diphosphate kinase: ndk.
3. New starting compound: GDP => dGDP. dGDP + Thioredoxin disulfide + H2O <=> GDP + Thioredoxin (R02019, EC 1.17.4.1). Catalysed by ribonucleoside-diphosphate reductase alpha chain: nrdJ, nrdA; ribonucleoside-diphosphate reductase beta chain: nrdB.
4. dGDP => dGTP. ATP + dGDP <=> ADP + dGTP (R01857, EC 2.7.4.6). Catalysed by nucleoside-diphosphate kinase: ndk.
5. New starting compound: CDP => dCDP. dCDP + Thioredoxin disulfide + H2O <=> Thioredoxin + CDP (R02024, EC 1.17.4.1). Catalysed by ribonucleoside-diphosphate reductase alpha chain: nrdJ, nrdA; ribonucleoside-diphosphate reductase beta chain: nrdB.
6. dCDP <=> dCTP. ATP + dCDP <=> ADP + dCTP (R02326, EC 2.7.4.6). Catalysed by nucleoside-diphosphate kinase: ndk.
7. New starting compound: UDP => dUDP. Reaction R02018 (nrdJ, nrdA, nrdB), as in step 1 of module M00938.
8. dUDP <=> dUTP. Reaction R02331 (ndk), as in step 2 of module M00938.

[De novo pyrimidine biosynthesis, glutamine (+ PRPP) => UMP (module M00051, partly present)]
1. L-Glutamine => Carbamoyl phosphate. 2 ATP + L-Glutamine + HCO3- + H2O <=> 2 ADP + Orthophosphate + L-Glutamate + Carbamoyl phosphate (R00575, EC 6.3.5.5). Catalysed by carbamoyl-phosphate synthase large subunit: carB (RGE_33290); carbamoyl-phosphate synthase small subunit: carA (RGE_33300).
2. Carbamoyl phosphate => N-Carbamoyl-L-aspartate. Carbamoyl phosphate + L-Aspartate <=> Orthophosphate + N-Carbamoyl-L-aspartate (R01397, EC 2.1.3.2). Catalysed by aspartate carbamoyltransferase catalytic subunit: pyrB (RGE_42000).
3. N-Carbamoyl-L-aspartate <=> (S)-Dihydroorotate. (S)-Dihydroorotate + H2O <=> N-Carbamoyl-L-aspartate (R01993, EC 3.5.2.3). Catalysed by dihydroorotase: pyrC (RGE_09370), RGE_41990.
4. (S)-Dihydroorotate <=> Orotate. (S)-Dihydroorotate + Quinone <=> Orotate + Hydroquinone (R01868, EC 1.3.5.2). Catalysed by dihydroorotate dehydrogenase: pyrD (RGE_16150).
5. Orotate + 5-Phospho-alpha-D-ribose 1-diphosphate <=> Orotidine 5'-phosphate. Orotidine 5'-phosphate + Diphosphate <=> Orotate + 5-Phospho-alpha-D-ribose 1-diphosphate (R01870, EC 2.4.2.10). Catalysed by orotate phosphoribosyltransferase: pyrE (RGE_46720).
6. Orotidine 5'-phosphate => UMP. Orotidine 5'-phosphate <=> UMP + CO2 (R00965, EC 4.1.1.23). Catalysed by orotidine-5'-phosphate decarboxylase: pyrF (RGE_45870).

[Further reactions]
3-Ureidopropionate => beta-Alanine. 3-Ureidopropionate + H2O <=> beta-Alanine + CO2 + Ammonia (R00905, EC 3.5.1.6). Catalysed by beta-ureidopropionase / N-carbamoyl-L-amino-acid hydrolase: RGE_10000, RGE_39840.
(R)-3-Ureidoisobutyrate => (R)-3-Amino-2-methylpropanoate. (R)-3-Ureidoisobutyrate + H2O <=> (R)-3-Amino-2-methylpropanoate + CO2 + Ammonia (R04666, EC 3.5.1.6). Catalysed by beta-ureidopropionase / N-carbamoyl-L-amino-acid hydrolase: RGE_10000, RGE_39840.
3-Oxopropanoate => 3-Hydroxypropanoate. 3-Hydroxypropanoate + NADP+ <=> 3-Oxopropanoate + NADPH + H+ (R09289, EC 1.1.1.-). Catalysed by 3-hydroxypropanoate dehydrogenase: rutE (RGE_36840).
Uracil => UMP. UMP + Diphosphate <=> Uracil + 5-Phospho-alpha-D-ribose 1-diphosphate (R00966, EC 2.4.2.9). Catalysed by uracil phosphoribosyltransferase: upp (RGE_32780), upp (RGE_45450); pyrimidine operon attenuation protein / uracil phosphoribosyltransferase: pyrR (RGE_42010).
UMP => Uridine. UMP + H2O <=> Uridine + Orthophosphate (R00963, EC 3.1.3.5). Catalysed by 5'-nucleotidase: RGE_07790, RGE_45750; 5'/3'-nucleotidase: surE (RGE_33360); 5'-nucleotidase / UDP-sugar diphosphatase: RGE_05350.
dUMP => dUDP. ATP + dUMP <=> ADP + dUDP (R02098, EC 2.7.4.9). Catalysed by dTMP kinase: tmk.
dUMP => Deoxyuridine. dUMP + H2O <=> Deoxyuridine + Orthophosphate (R02102, EC 3.1.3.5, 3.1.3.89). Catalysed by 5'-nucleotidase: RGE_07790, RGE_45750; 5'/3'-nucleotidase: surE; 5'-nucleotidase: RGE_20350; 5'-nucleotidase / UDP-sugar diphosphatase: RGE_05350.
Deoxyuridine <=> Uracil. Deoxyuridine + Orthophosphate <=> Uracil + 2-Deoxy-D-ribose 1-phosphate (R02484, EC 2.4.2.4). Catalysed by thymidine phosphorylase: deoA (RGE_41970), deoA (RGE_45760).
dTMP => Thymidine. dTMP + H2O <=> Thymidine + Orthophosphate (R01569, EC 3.1.3.5, 3.1.3.89). Catalysed by 5'-nucleotidase: RGE_07790, RGE_45750; 5'/3'-nucleotidase: surE; 5'-nucleotidase: RGE_20350; 5'-nucleotidase / UDP-sugar diphosphatase: RGE_05350.
Thymidine <=> Thymine + 2-Deoxy-D-ribose 1-phosphate. Thymidine + Orthophosphate <=> Thymine + 2-Deoxy-D-ribose 1-phosphate (R01570, EC 2.4.2.4). Catalysed by thymidine phosphorylase: deoA.
dTTP => dTMP. dTTP + H2O <=> dTMP + Diphosphate (R11323, EC 3.6.1.-). Catalysed by nucleoside triphosphate pyrophosphatase: RGE_38480.
UTP => UMP. UTP + H2O <=> UMP + Diphosphate (R00662, EC 3.6.1.-). Catalysed by nucleoside triphosphate pyrophosphatase: RGE_38480; UTP pyrophosphatase: RGE_38390.
UTP => dUTP. UTP + Formate <=> dUTP + CO2 + H2O (R11635, EC 1.1.98.6). Catalysed by ribonucleoside-triphosphate reductase (formate): nrdD (RGE_03830).
CTP => CMP. CTP + H2O <=> CMP + Diphosphate (R00515, EC 3.6.1.-). Catalysed by nucleoside triphosphate pyrophosphatase: RGE_38480.
Cytosine => Uracil. Cytosine + H2O <=> Uracil + Ammonia (R00974, EC 3.5.4.1). Catalysed by cytosine/creatinine deaminase: codA (RGE_45440).
CMP => Cytidine. CMP + H2O <=> Cytidine + Orthophosphate (R00511, EC 3.1.3.5). Catalysed by 5'-nucleotidase: RGE_07790, RGE_45750; 5'/3'-nucleotidase: surE; 5'-nucleotidase / UDP-sugar diphosphatase: RGE_05350.
dCMP => Deoxycytidine. dCMP + H2O <=> Deoxycytidine + Orthophosphate (R01664, EC 3.1.3.5, 3.1.3.89). Catalysed by 5'-nucleotidase: RGE_07790, RGE_45750; 5'/3'-nucleotidase: surE; 5'-nucleotidase: RGE_20350; 5'-nucleotidase / UDP-sugar diphosphatase: RGE_05350.
2'-Deoxy-5-hydroxymethylcytidine-5'-diphosphate => 2'-Deoxy-5-hydroxymethylcytidine-5'-triphosphate. 2'-Deoxy-5-hydroxymethylcytidine-5'-diphosphate + ATP <=> 2'-Deoxy-5-hydroxymethylcytidine-5'-triphosphate + ADP (R00139, EC 2.7.4.6). Catalysed by nucleoside-diphosphate kinase: ndk.
Deoxycytidine => Deoxyuridine. Deoxycytidine + H2O <=> Deoxyuridine + Ammonia (R02485, EC 3.5.4.5). Catalysed by cytidine deaminase: RGE_11860, cdd (RGE_45570).
dCTP => dUTP. dCTP + H2O <=> dUTP + Ammonia (R02325, EC 3.5.4.13). Catalysed by dCTP deaminase: dcd (RGE_36560).
Cytidine => Uridine. Cytidine + H2O <=> Uridine + Ammonia (R01878, EC 3.5.4.5). Catalysed by cytidine deaminase: RGE_11860, cdd.
CTP => dCTP. CTP + Formate <=> dCTP + CO2 + H2O (R11636, EC 1.1.98.6). Catalysed by ribonucleoside-triphosphate reductase (formate): nrdD.
5-Methylcytosine => Thymine. 5-Methylcytosine + H2O <=> Thymine + Ammonia (R01411, EC 3.5.4.1). Catalysed by cytosine/creatinine deaminase: codA.
2',3'-Cyclic UMP => 3'-UMP. 2',3'-Cyclic UMP + H2O <=> 3'-UMP (R03538, EC 3.1.4.16). Catalysed by 2',3'-cyclic-nucleotide 2'-phosphodiesterase / 3'-nucleotidase: cpdB (RGE_32330).
3'-UMP => Uridine. 3'-UMP + H2O <=> Uridine + Orthophosphate (R01877, EC 3.1.3.6). Catalysed by 2',3'-cyclic-nucleotide 2'-phosphodiesterase / 3'-nucleotidase: cpdB; 5'/3'-nucleotidase: surE.
2',3'-Cyclic CMP => 3'-CMP. 2',3'-Cyclic CMP + H2O <=> 3'-CMP (R03929, EC 3.1.4.16). Catalysed by 2',3'-cyclic-nucleotide 2'-phosphodiesterase / 3'-nucleotidase: cpdB.
3'-CMP => Cytidine. 3'-CMP + H2O <=> Cytidine + Orthophosphate (R02370, EC 3.1.3.6). Catalysed by 2',3'-cyclic-nucleotide 2'-phosphodiesterase / 3'-nucleotidase: cpdB; 5'/3'-nucleotidase: surE.

[Modules complete in this genome]
Pyrimidine ribonucleotide biosynthesis, UMP => UDP/UTP,CDP/CTP (M00052)
Deoxyribonucleotide biosynthesis, ADP/GDP/CDP/UDP => dATP/dGTP/dCTP/dUTP (M00053)
Pyrimidine deoxyribonucleotide biosynthesis, UDP => dTTP (M00938)
